L-tryptophan biosynthesis in Mycetocola miduiensis

Class: Amino-acid biosynthesis. Proteins placed by automatic annotation (unreviewed entries).

Sub-pathway: L-tryptophan from chorismate
Step 1 of 5: anthranilate synthase (EC 4.1.3.27). Genes: trpE (SAMN05216219_2981, A0A1I5DMC0)
  chorismate + L-glutamine = anthranilate + pyruvate + L-glutamate + H(+) [RHEA:21732]
Step 2 of 5: anthranilate phosphoribosyltransferase (EC 2.4.2.18). Genes: trpD (SAMN05216219_1232, A0A1I5A783)
  N-(5-phospho-beta-D-ribosyl)anthranilate + diphosphate = 5-phospho-alpha-D-ribose 1-diphosphate + anthranilate [RHEA:11768]
Step 4 of 5: indole-3-glycerol-phosphate synthase (EC 4.1.1.48). Genes: SAMN05216219_2984 (A0A1I5DMB7)
  1-(2-carboxyphenylamino)-1-deoxy-D-ribulose 5-phosphate + H(+) = (1S,2R)-1-C-(indol-3-yl)glycerol 3-phosphate + CO2 + H2O [RHEA:23476]
Step 5 of 5: tryptophan synthase (EC 4.2.1.20). Genes: trpA (SAMN05216219_2986, A0A1I5DMC4), trpB (SAMN05216219_2985, A0A1I5DMN2)
  (1S,2R)-1-C-(indol-3-yl)glycerol 3-phosphate + L-serine = D-glyceraldehyde 3-phosphate + L-tryptophan + H2O [RHEA:10532]
